Vesicle trafficking > endocytic trafficking
Secale cereale, MapMan bin assignment (PLAZA 5.0)

Identifier: 22.4
Parent bin: Vesicle trafficking
Child terms with annotated genes: Vesicle trafficking > endocytic trafficking > ESCRT-mediated sorting (48); Vesicle trafficking > endocytic trafficking > Retromer-mediated protein recycling (13); Vesicle trafficking > endocytic trafficking > ubiquitylated cargo adaptation (19); Vesicle trafficking > endocytic trafficking > endocytic recycling (6); Vesicle trafficking > endocytic trafficking > clathrin-independent machinery (3)

Vesicle trafficking > endocytic trafficking > ESCRT-mediated sorting (48):
GWHGASIY000083, GWHGASIY000090, GWHGASIY000833, GWHGASIY000837, GWHGASIY001819, GWHGASIY002203, GWHGASIY002211, GWHGASIY003460, GWHGASIY007652, GWHGASIY010206, GWHGASIY011894, GWHGASIY013071, GWHGASIY013620, GWHGASIY015288, GWHGASIY015396, GWHGASIY015590, GWHGASIY015702, GWHGASIY016193, GWHGASIY018353, GWHGASIY019566, GWHGASIY020475, GWHGASIY023002, GWHGASIY025457, GWHGASIY025739, GWHGASIY026612,
GWHGASIY027292, GWHGASIY027398, GWHGASIY027726, GWHGASIY027896, GWHGASIY028115, GWHGASIY032040, GWHGASIY033086, GWHGASIY033684, GWHGASIY034647, GWHGASIY034933, GWHGASIY035412, GWHGASIY035957, GWHGASIY036325, GWHGASIY037527, GWHGASIY037539, GWHGASIY038424, GWHGASIY038425, GWHGASIY039414, GWHGASIY040237, GWHGASIY041025, GWHGASIY041258, GWHGASIY043869, GWHGASIY043888

Vesicle trafficking > endocytic trafficking > Retromer-mediated protein recycling (13):
GWHGASIY002685, GWHGASIY002689, GWHGASIY002930, GWHGASIY016440, GWHGASIY016771, GWHGASIY019677, GWHGASIY025570, GWHGASIY029106, GWHGASIY031636, GWHGASIY031639, GWHGASIY031648, GWHGASIY031932, GWHGASIY031933

Vesicle trafficking > endocytic trafficking > ubiquitylated cargo adaptation (19):
- GWHGASIY001925
- GWHGASIY001926
- GWHGASIY002420
- GWHGASIY002424
- GWHGASIY003879
- GWHGASIY009445
- GWHGASIY014480
- GWHGASIY014880
- GWHGASIY015413
- GWHGASIY015416
- GWHGASIY016429
- GWHGASIY018489
- GWHGASIY019088
- GWHGASIY021630
- GWHGASIY029010
- GWHGASIY032860
- GWHGASIY039574
- GWHGASIY039790
- GWHGASIY042151

Vesicle trafficking > endocytic trafficking > endocytic recycling (6):
GWHGASIY011771, GWHGASIY011799, GWHGASIY031246, GWHGASIY035381, GWHGASIY040192, GWHGASIY040932

Vesicle trafficking > endocytic trafficking > clathrin-independent machinery (3):
- GWHGASIY027209
- GWHGASIY027216
- GWHGASIY001868
